Organism: Stenotrophomonas tumulicola. Proteins placed by automatic annotation (unreviewed entries).

Sub-pathway: L-valine from pyruvate
Step 1 of 4: acetolactate synthase (EC 2.2.1.6). Genes: H4O11_07635 (A0A7W3FLE3)
  2 pyruvate + H(+) = (2S)-2-acetolactate + CO2 [RHEA:25249]
Step 2 of 4: ketol-acid reductoisomerase (NADP(+)) (EC 1.1.1.86); ketol-acid reductoisomerase [NAD(P)(+)] (EC 1.1.1.383). Genes: ilvC (H4O11_07640, A0A7W3FLA7)
  (2R)-2,3-dihydroxy-3-methylbutanoate + NADP(+) = (2S)-2-acetolactate + NADPH + H(+) [RHEA:22068]
  (2R,3R)-2,3-dihydroxy-3-methylpentanoate + NADP(+) = (S)-2-ethyl-2-hydroxy-3-oxobutanoate + NADPH + H(+) [RHEA:13493]
Step 3 of 4: dihydroxy-acid dehydratase (EC 4.2.1.9). Genes: ilvD (H4O11_10345, A0A7W3IHT1)
  (2R)-2,3-dihydroxy-3-methylbutanoate = 3-methyl-2-oxobutanoate + H2O [RHEA:24809]
  (2R,3R)-2,3-dihydroxy-3-methylpentanoate = (S)-3-methyl-2-oxopentanoate + H2O [RHEA:27694]
Step 4 of 4: branched-chain-amino-acid transaminase (EC 2.6.1.42). Genes: H4O11_14050 (A0A7W3FNS3)
  L-isoleucine + 2-oxoglutarate = (S)-3-methyl-2-oxopentanoate + L-glutamate [RHEA:24801]
  L-valine + 2-oxoglutarate = 3-methyl-2-oxobutanoate + L-glutamate [RHEA:24813]
  L-leucine + 2-oxoglutarate = 4-methyl-2-oxopentanoate + L-glutamate [RHEA:18321]

Pathway: L-valine biosynthesis (amino-acid biosynthesis) in Stenotrophomonas tumulicola.
